L-phenylalanine biosynthesis in Brevundimonas halotolerans

Class: Amino-acid biosynthesis. Proteins placed by automatic annotation (unreviewed entries).

Sub-pathway: phenylpyruvate from prephenate
Step 1 of 1: prephenate dehydratase (EC 4.2.1.51). Genes: FHS65_000088 (A0A7W9A1D3)
  prephenate + H(+) = 3-phenylpyruvate + CO2 + H2O [RHEA:21648]
